Sucrose biosynthesis in Gloeothece verrucosa PCC 7822

Class: Glycan biosynthesis. Proteins placed by automatic annotation (unreviewed entries).

Sub-pathway: sucrose from D-fructose 6-phosphate and UDP-alpha-D-glucose
Step 2 of 2: sucrose-phosphate phosphatase (EC 3.1.3.24). Genes: Cyan7822_2392 (E0UFY4)
  sucrose 6(F)-phosphate + H2O = sucrose + phosphate [RHEA:19289]
